Organism: Allosphingosinicella deserti. Proteins placed by automatic annotation (unreviewed entries).

Sub-pathway: D-glyceraldehyde 3-phosphate and glycerone phosphate from D-glucose
Step 2 of 4: glucose-6-phosphate isomerase (EC 5.3.1.9). Genes: pgi (C7I55_09790, A0A2P7QRJ8)
  alpha-D-glucose 6-phosphate = beta-D-fructose 6-phosphate [RHEA:11816]

Sub-pathway: D-glyceraldehyde 3-phosphate from glycerone phosphate
Step 1 of 1: triose-phosphate isomerase (EC 5.3.1.1). Genes: tpiA (C7I55_14645, A0A2P7QPD5)
  D-glyceraldehyde 3-phosphate = dihydroxyacetone phosphate [RHEA:18585]

Sub-pathway: pyruvate from D-glyceraldehyde 3-phosphate
Step 2 of 5: phosphoglycerate kinase (EC 2.7.2.3). Genes: pgk (C7I55_14425, A0A2P7QP77)
  (2R)-3-phosphoglycerate + ATP = (2R)-3-phospho-glyceroyl phosphate + ADP [RHEA:14801]
Step 3 of 5: phosphoglycerate mutase (2,3-diphosphoglycerate-dependent) (EC 5.4.2.11); phosphoglycerate mutase (2,3-diphosphoglycerate-independent) (EC 5.4.2.12). Genes: gpmA (C7I55_05775, A0A2P7QUZ9)
  (2R)-2-phosphoglycerate = (2R)-3-phosphoglycerate [RHEA:15901]
Step 4 of 5: phosphopyruvate hydratase (EC 4.2.1.11). Genes: eno (C7I55_15350, A0A2P7QPP5)
  (2R)-2-phosphoglycerate = phosphoenolpyruvate + H2O [RHEA:10164]
Step 5 of 5: pyruvate kinase (EC 2.7.1.40). Genes: pyk (C7I55_05815, A0A2P7QWF4)
  pyruvate + ATP = phosphoenolpyruvate + ADP + H(+) [RHEA:18157]

Not placed at a step:
Other members. Genes: C7I55_04610 (A0A2P7QUE8)

Pathway: glycolysis (carbohydrate degradation) in Allosphingosinicella deserti.
